# Cell wall organisation > pectin > rhamnogalacturonan I > biosynthesis > rhamnosyltransferase

Organism: Eragrostis curvula
Source: MapMan bin assignment (PLAZA 5.0)

Genes assigned to this bin (7):
EJB05_19842, EJB05_45237, EJB05_07878, EJB05_31285, EJB05_43425, EJB05_52735, EJB05_06798

Identifier: 21.3.2.1.1
Parent bin: Cell wall organisation > pectin > rhamnogalacturonan I > biosynthesis
